Acarbose and validamycin biosynthesis - Hydrogenophaga crassostreae
KEGG pathway hyl00525
Organism: Hydrogenophaga crassostreae (Prokaryotes > Bacteria > Betaproteobacteria > Hydrogenophaga)
The steps and any description are KEGG's general ones. This genome's genes are matched to them by orthology.
Only part of this genome's gene assignments is listed here.
Class: Metabolism > Biosynthesis of other secondary metabolites

Reactions:
  D-Glucose 1-phosphate => dTDP-glucose. dTTP + D-Glucose 1-phosphate <=> Diphosphate + dTDP-glucose (R02328, EC 2.7.7.24). Catalysed by glucose-1-phosphate thymidylyltransferase: LPB072_07195.
  dTDP-glucose => dTDP-4-oxo-6-deoxy-D-glucose. dTDP-glucose <=> dTDP-4-oxo-6-deoxy-D-glucose + H2O (R06513, EC 4.2.1.46). Catalysed by dTDP-glucose 4,6-dehydratase: LPB072_07205.
